Complex: Predicted complex CWH41-TSR4
Organism: Saccharomyces cerevisiae S288C
Complex Portal accession: CPX-27975

Components:
1. TSR4 (uS5 assembly chaperone, UniProt P25040)
2. CWH41 (Mannosyl-oligosaccharide glucosidase, UniProt P53008)

Evidence: machine learning method evidence used in automatic assertion (ECO:0008004)